Cyanoamino acid metabolism - Pectobacterium araliae
KEGG pathway parl00460
Organism: Pectobacterium araliae (Prokaryotes > Bacteria > Enterobacteria > Pectobacterium)
The steps and any description are KEGG's general ones. This genome's genes are matched to them by orthology.
Only part of this genome's gene assignments is listed here.
Class: Metabolism > Metabolism of other amino acids

Reactions
- L-Aspartate => L-Asparagine. ATP + L-Aspartate + Ammonia <=> AMP + Diphosphate + L-Asparagine (R00483, EC 6.3.1.1). Catalysed by aspartate--ammonia ligase: asnA (PEC302110_40650).
- L-Asparagine => L-Aspartate. L-Asparagine + H2O <=> L-Aspartate + Ammonia (R00485, EC 3.5.1.1). Catalysed by L-asparaginase: ansZ (PEC302110_09750), ansA (PEC302110_19580); L-asparaginase / beta-aspartyl-peptidase: PEC302110_00670.
- 3-Cyano-L-alanine => gamma-Glutamyl-beta-cyanoalanine. 3-Cyano-L-alanine + L-Glutamate <=> gamma-Glutamyl-beta-cyanoalanine + H2O (R03970, EC 2.3.2.2). Catalysed by gamma-glutamyltranspeptidase / glutathione hydrolase: ggt_1 (PEC302110_25220), ggt_2 (PEC302110_39180).
- 3-Aminopropiononitrile => gamma-Glutamyl-beta-aminopropiononitrile. 3-Aminopropiononitrile + L-Glutamate <=> gamma-Glutamyl-beta-aminopropiononitrile + H2O (R03971, EC 2.3.2.2). Catalysed by gamma-glutamyltranspeptidase / glutathione hydrolase: ggt_1, ggt_2.
- Dhurrin => (S)-4-Hydroxymandelonitrile. Dhurrin + H2O <=> (S)-4-Hydroxymandelonitrile + beta-D-Glucose (R10035, EC 3.2.1.21). Catalysed by beta-glucosidase: bglX (PEC302110_15790).
- Prunasin => Mandelonitrile. Prunasin + H2O <=> Mandelonitrile + D-Glucose (R02558, EC 3.2.1.21). Catalysed by beta-glucosidase: bglX.
- Amygdalin => Prunasin. Prunasin + D-Glucose <=> Amygdalin + H2O (R02985, EC 3.2.1.21). Catalysed by beta-glucosidase: bglX.
- Lotaustralin => (2R)-2-Hydroxy-2-methylbutanenitrile. Lotaustralin + H2O <=> (2R)-2-Hydroxy-2-methylbutanenitrile + beta-D-Glucose (R10039, EC 3.2.1.21). Catalysed by beta-glucosidase: bglX.
- Linamarin => Acetone cyanohydrin. Linamarin + H2O <=> Acetone cyanohydrin + beta-D-Glucose (R10040, EC 3.2.1.21). Catalysed by beta-glucosidase: bglX.
